# Protein modification > lipidation > glycophosphatidylinositol (GPI) anchor addition > GPI transamidase complex

Organism: Populus trichocarpa
Source: MapMan bin assignment (PLAZA 5.0)

Protein modification > lipidation > glycophosphatidylinositol (GPI) anchor addition > GPI transamidase complex > component PIG-K (1):
- LOC18108061 (uncharacterized LOC18108061)

Protein modification > lipidation > glycophosphatidylinositol (GPI) anchor addition > GPI transamidase complex > component PIG-S (2):
- LOC112326620 (uncharacterized LOC112326620)
- LOC7459489 (uncharacterized LOC7459489)

Protein modification > lipidation > glycophosphatidylinositol (GPI) anchor addition > GPI transamidase complex > component PIG-T (1):
- LOC7463427 (uncharacterized LOC7463427)

Protein modification > lipidation > glycophosphatidylinositol (GPI) anchor addition > GPI transamidase complex > component PIG-U (1):
LOC7479340

Protein modification > lipidation > glycophosphatidylinositol (GPI) anchor addition > GPI transamidase complex > component GAA1 (1):
- LOC7487876 (uncharacterized LOC7487876)

Identifier: 18.3.4.2
Parent bin: Protein modification > lipidation > glycophosphatidylinositol (GPI) anchor addition
Child terms with annotated genes: Protein modification > lipidation > glycophosphatidylinositol (GPI) anchor addition > GPI transamidase complex > component PIG-K (1); Protein modification > lipidation > glycophosphatidylinositol (GPI) anchor addition > GPI transamidase complex > component PIG-S (2); Protein modification > lipidation > glycophosphatidylinositol (GPI) anchor addition > GPI transamidase complex > component PIG-T (1); Protein modification > lipidation > glycophosphatidylinositol (GPI) anchor addition > GPI transamidase complex > component PIG-U (1); Protein modification > lipidation > glycophosphatidylinositol (GPI) anchor addition > GPI transamidase complex > component GAA1 (1)
